CHD6, CHD7, CHD8, CHD9 subfamily

Organism: Drosophila melanogaster
Source: Reactome R-DME-9943962

Inferred computationally, by protein orthology, from the curated human pathway; names of forms and residue numbers follow that pathway's proteins.

References, PMID: 10021337, 17350655, 34725129, 28096241, 16949368, 28533432, 1346755, 17603073

Part of: CHD chromatin remodelers

Steps (the source gives no order):

Reaction 1: CHD6-9-dependent ATP hydrolysis
Reaction: chromatin + H2O + ATP => chromatin + H+ + Pi + ADP
Location: nucleoplasm
Catalyst: kis(1-2715), ATP hydrolysis activity (EC 3.6.1.3)
Where:
  chromatin = complex of Nucleosome, Ghost homologue of dsDNA
  Nucleosome = complex of 2 Histone H3, 2 His4:CG33889, 2 Histone H2B, 2 Histone H2A
  Histone H3 = any of His3:CG33845(1-136), Homologues of H3F3A
  Homologues of H3F3A = any of His3.3A, His3.3B
  Histone H2B = any of His2B(2-126)
  Histone H2A = any of His2Av
References, PMID: 34725129, 28512350, 28533432, 16095617, 18378692

Reaction 2: CHD8 binds beta-catenin to negatively regulate WNT-dependent gene expression
Reaction: arm(1-781) + kis(1-2581) => CTNNB1:CHD8
Location: nucleoplasm
Where:
  CTNNB1:CHD8 = complex of arm(1-781), kis(1-2581)
References, PMID: 10921920, 10944533, 18378692
Follows, from another pathway: Beta-catenin translocates to the nucleus (in TCF dependent signaling in response to WNT)

Reaction 3: CHD8 binds WDR5
Reaction: wds + kis(1-2581) => CHD8:WDR5
Location: nucleoplasm
Where:
  CHD8:WDR5 = complex of wds, kis(1-2581)
References, PMID: 15960975, 18378692, 16878130

Reaction 4: CHD8 and CHD7 bind CTCF
Reaction: kis(1-2581) + CTCF (CG12769) => CTCF:CHD8,(CHD7)
Location: nucleoplasm
Where:
  CTCF:CHD8,(CHD7) = complex of kis(1-2581), CTCF (CG12769)
References, PMID: 17350655, 16989720, 38499830, 35993175, 16949368, 30367165, 17603073

Members (10): CG12769, His2Av, His2B, His3, His3.3A, His3.3B, His4, arm, kis, wds